# Brucella canis RM6/66

Carbohydrate-active enzymes of this genome, by CAZy family (locus or protein name [GenBank protein]).
Taxonomy ID: 36855
Lineage: cellular organisms; Bacteria; Pseudomonadati; Pseudomonadota; Alphaproteobacteria; Hyphomicrobiales; Brucellaceae; Brucella/Ochrobactrum group; Brucella; Brucella melitensis group
Glycoside Hydrolases (GH) in 22 proteins; GlycosylTransferases (GT) in 34 proteins; Carbohydrate Esterases (CE) in 3 proteins; Carbohydrate-Binding Modules (CBM) in 2 proteins

GH3 (1): DK60_937 [AIJ83150.1]
GH23 (4): DK60_1471 [AIJ81979.1]; DK60_717 [AIJ81870.1]; DK60_1533 [AIJ82349.1]; DK60_175 [AIJ81777.1]
GH25 (2): DK60_2209 [AIJ83988.1]; DK60_1475 [AIJ83258.1]
GH26 (1): DK60_2260 [AIJ84385.1]
GH102 (1): DK60_9 (MltA) [AIJ82179.1]
GH103 (5): DK60_1817 [AIJ82598.1]; DK60_1476 (fragment) [AIJ83177.1]; DK60_2957 [AIJ84154.1]; DK60_142 [AIJ83329.1]; DK60_1477 (fragment) [AIJ82730.1]
GH108 (2): DK60_1040 [AIJ81771.1]; DK60_915 [AIJ82577.1]
GH140 (1): DK60_2162 [AIJ83475.1]
GHnc (3): DK60_2825 [AIJ84412.1]; DK60_1249 [AIJ82087.1]; DK60_2956 [AIJ84391.1]
GT2 (8): DK60_2990 [AIJ84171.1]; DK60_477 (fragment) [AIJ82937.1]; DK60_2159 [AIJ83418.1]; DK60_989 [AIJ83048.1]; DK60_395 [AIJ82771.1]; DK60_2257 [AIJ83985.1]; DK60_3017 [AIJ84389.1]; DK60_2155 [AIJ83530.1]
GT4 (9): DK60_2149 [AIJ83955.1]; DK60_610 [AIJ81827.1]; DK60_619 [AIJ81895.1]; DK60_2160 [AIJ83742.1]; DK60_1524 [AIJ82824.1]; DK60_1039 [AIJ83169.1]; DK60_2148 [AIJ83849.1]; DK60_2147 [AIJ84182.1]; DK60_847 (fragment) [AIJ83272.1]
GT19 (1): DK60_1199 (LpxB) [AIJ81552.1]
GT25 (2): DK60_417 [AIJ82166.1]; DK60_1614 [AIJ83282.1]
GT25+GT121 (1): DK60_692 [AIJ81692.1]
GT26 (1): DK60_2988 [AIJ83729.1]
GT28 (1): DK60_1461 (MurG) [AIJ82860.1]
GT30 (1): DK60_3088 [AIJ83879.1]
GT32 (1): DK60_1166 [AIJ81712.1]
GT51 (4): DK60_971 [AIJ81525.1]; DK60_660 [AIJ81578.1]; DK60_224 [AIJ82398.1]; DK60_1770 [AIJ81847.1]
GT83 (1): DK60_3019 [AIJ83531.1]
GT84+GH189+GH94 (1): DK60_218 [AIJ81619.1]
GT119 (1): DK60_1462 (FtsW) [AIJ82689.1]
GTnc (1): DK60_1037 [AIJ81805.1]
CE4 (1): DK60_439 (UraD) [AIJ82617.1]
CE9 (1): DK60_2602 (NagA) [AIJ83465.1]
CE11 (1): DK60_1454 (LpxC) [AIJ81924.1]
CBM50 (2): DK60_946 [AIJ81964.1]; DK60_525 [AIJ82147.1]